A KEGG organism pathway
Organism: Bombus terrestris (buff-tailed bumblebee) (Eukaryotes > Animals > Insects > Hymenoptera)
Derived from the reference map by orthology, which does not show that the pathway is active here.

[Genes]
100651050: beta-galactosidase [K12309; EC 3.2.1.23]
100649144: beta-hexosaminidase subunit beta [K12373; EC 3.2.1.52]
Hexo1 (100647854): chitooligosaccharidolytic beta-N-acetylglucosaminidase [K12373; EC 3.2.1.52]
100646200: hexosaminidase D [K14459; EC 3.2.1.52]
105666614: hexosaminidase D-like [K14459; EC 3.2.1.52]
fdl (100645012): probable beta-hexosaminidase fdl isoform X1 [K20730; EC 3.2.1.52]
alpha-Man-IIb (100651185): alpha-mannosidase 2 [K01191; EC 3.2.1.24]
LManII (100651034): lysosomal alpha-mannosidase isoform X1 [K12311; EC 3.2.1.24]
beta-Man (100649878): beta-mannosidase isoform X1 [K01192; EC 3.2.1.25]
ENGase (100647282): uncharacterized protein LOC100647282 isoform X1 [K01227; EC 3.2.1.96]
Fuca (100644255): LOW QUALITY PROTEIN: alpha-L-fucosidase [K01206; EC 3.2.1.51]
100649792: N(4)-(Beta-N-acetylglucosaminyl)-L-asparaginase [K01444; EC 3.5.1.26]
100648305: glucosylceramidase [K01201; EC 3.2.1.45]
100643512: glucosylceramidase isoform X1 [K01201; EC 3.2.1.45]
100643871: LOW QUALITY PROTEIN: glucosylceramidase [K01201; EC 3.2.1.45]

The pathway described above: Other glycan degradation - Bombus terrestris (buff-tailed bumblebee)
KEGG pathway bter00511
Class: Metabolism > Glycan biosynthesis and metabolism
